BDNF
Organism: Homo sapiens
Modification: phosphorylation
Evidence: text mining, prediction, high-throughput screens or automatic expansion of pathway diagrams; not curated as such by hand; the effect may be indirect
Protein name: Neurotrophic factor BDNF precursor form

Proteins and sites reported downstream:
1. CDK1: Tyr15 [REACH, RLIMS-P, Sparser; PMID 23741412]
2. CDK5: Tyr15 [REACH; PMID 17341134]
3. CTNNB1: Tyr654 [REACH; PMID 21903109]
4. FOXO3: Thr32 [Sparser; PMID 15207915]
5. GRIA1: Ser849 [REACH, Sparser; PMID 17337442, 24966334]
6. GRIN2A: Tyr1325 [Sparser; PMID 27765467]
7. GRIN2B: Tyr1474 [REACH, RLIMS-P, Sparser; PMID 15788764, 17045972, 24611998, 26252487, 29042318]
8. GSK3B: Ser9 [REACH, RLIMS-P, Sparser; PMID 25296946, 26004524]
9. MECP2: Ser86 [REACH, Sparser; PMID 23770587]; Ser274 [REACH, Sparser; PMID 23770587]; Ser423 [Sparser; PMID 34183865]
10. MTOR: Thr308 [REACH; PMID 23510079]
11. NR3C1: Ser134 [REACH, Sparser; PMID 23878391, 29099059, 31404529]; Ser226 [REACH; PMID 29099059]; Ser267 [REACH, Sparser; PMID 29099059, 31404529]
12. NTRK2: Tyr516 [REACH, Sparser; PMID 21849472, 26899129, 28679669, 33606976]; Tyr817 [REACH; PMID 26740873]
13. PA2G4: Ser360 [REACH, Sparser; PMID 21145366]
14. RPS6: Ser235 [REACH; PMID 29143288]; Ser236 [REACH; PMID 29143288]
15. RPS6KB1: Thr412 [REACH, Sparser; PMID 20029971]; Thr444 [REACH; PMID 20029971]; Ser447 [REACH; PMID 20029971]
16. SIK1: Thr182 [REACH, Sparser; PMID 23349925]
17. SRC: Tyr419 [Sparser; PMID 26252487]
18. STAT3: Tyr705 [REACH, Sparser; PMID 21738764, 27141442]; Ser727 [REACH; PMID 24260264]
19. STMN1: Ser16 [BEL-Large-Corpus; PMID 9427524]
20. SYN1: Ser67 [REACH; PMID 28392759]; Ser551 [REACH; PMID 28392759]
21. TIAM1: Tyr829 [Sparser; PMID 23064382]